Organism: Sporosarcina globispora. Proteins placed by automatic annotation (unreviewed entries).

Member: glucosamine-1-phosphate N-acetyltransferase (EC 2.3.1.157); UDP-N-acetylglucosamine diphosphorylase (EC 2.7.7.23). Genes: glmU (AF332_02975, A0A0M0G7Q3)
  alpha-D-glucosamine 1-phosphate + acetyl-CoA = N-acetyl-alpha-D-glucosamine 1-phosphate + CoA + H(+) [RHEA:13725]
  N-acetyl-alpha-D-glucosamine 1-phosphate + UTP + H(+) = UDP-N-acetyl-alpha-D-glucosamine + diphosphate [RHEA:13509]

Pathway: LPS lipid A biosynthesis (bacterial outer membrane biogenesis) in Sporosarcina globispora.
